A KEGG organism pathway
Organism: Ursus maritimus (polar bear) (Eukaryotes > Animals > Mammals > Carnivora)
Derived from the reference map by orthology, which does not show that the pathway is active here.

Interactions and regulation (reference wiring, genes placed by orthology):
* Key: -> activation, -| inhibition, => induced expression, =| repressed expression, --- binding, -+- dissociation, ..> indirect effect, -/- lost interaction, ... state change.
* CRB3 --- PARD6B/PARD6A/PARD6G; PALS1
* PARD6B/PARD6A/PARD6G --- PALS1; PRKCI/PRKCZ
* PRKCI/PRKCZ --- AMOT/AMOTL1/AMOTL2
* PRKCI/PRKCZ -> PARD3; LLGL1/LLGL2 (phosphorylation)
* AMOT/AMOTL1/AMOTL2 -| ARHGAP17
* ARHGAP17 -| CDC42; RAC1
* PARD3 -| TIAM1
* TIAM1 -> RAC1
* LLGL1/LLGL2 --- DLG1; 103656708 [SCRIB]
* PALS1 --- MPP4; PATJ; MPDZ
* PATJ --- AMOT/AMOTL1/AMOTL2
* MPDZ --- AMOT/AMOTL1/AMOTL2
* CDC42 -> PARD6B/PARD6A/PARD6G
* PPP2CB group (PPP2CB, PPP2CA, PPP2R1A, PPP2R1B, PPP2R2C, PPP2R2D, PPP2R2B, PPP2R2A) -| PRKCI/PRKCZ (dephosphorylation)
* NF2 -| AMOT/AMOTL1/AMOTL2
* CLDN10 group (CLDN10, CLDN12, CLDN7, CLDN20, CLDN25, CLDN34, CLDN9, CLDN6, CLDN2, CLDN15, CLDN3, CLDN4, CLDN19, CLDN17, CLDN8, CLDN14, CLDN16, CLDN1, CLDN11, CLDN18, CLDN22, CLDN5, CLDN23) --- CLDN10 group
* CLDN10 group --- TJP3; PARD3; TJP1
* TJP3 --- PATJ
* TJP1 --- TJAP1
* TJAP1 --- the complex of DLG3 + DLG2
* TJP1 --- CGN; CGNL1
* CGN -> GATA4
* CGN -| ARHGEF2
* ARHGEF2 -> RHOA
* RHOA -> GATA4
* GATA4 => CLDN10 group
* CGNL1 -| ARHGEF2
* OCLN --- OCLN
* OCLN --- PARD3; TJP1
* F11R/JAM2/JAM3 --- F11R/JAM2/JAM3
* F11R/JAM2/JAM3 --- PARD3; TJP1
* POPDC1 --- POPDC1
* POPDC1 --- TJP1
* NEDD4/NEDD4L ubiquitinates DLG3
* MARVELD3 --- MARVELD3
* MARVELD3 -| MAP3K1
* MAP3K1 -> MAPK8/MAPK10/MAPK9 (phosphorylation)
* MAPK8/MAPK10/MAPK9 -> JUN (phosphorylation)
* JUN => CD1D group (CD1D, 103672077 [CD1], 103672078 [CD1], 103672079 [CD1], 103672081 [CD1], 103672082 [CD1], 103672083 [CD1], 103672084 [CD1], 103672085 [CD1], 103672138 [CD1])
* TJP1 -| YBX3/103680129 [CSDA]
* CFTR --- TJP1; NHERF1
* NHERF1 --- EZR/RDX/MSN
* EZR/RDX/MSN --- ACTG1/ACTB
* HSPA4 -| TJP1
* the complex of CDK4 + SYMPK + YBX3/103680129 [CSDA] --- CDK4
* the complex of CDK4 + SYMPK + YBX3/103680129 [CSDA] -> CCND1
* the complex of CDK4 + SYMPK + YBX3/103680129 [CSDA] => PCNA
* the complex of CDK4 + SYMPK + YBX3/103680129 [CSDA] =| ERBB2; RUNX1
* Calcium cation -> MAP3K5
* MAP3K5 -> MAP2K7
* MAP2K7 -> MAPK8/MAPK10/MAPK9
* MAPK8/MAPK10/MAPK9 -> SRC
* SRC -> TJP1; OCLN (phosphorylation)
* PRKCE -> EZR/RDX/MSN (phosphorylation)
* TJP1 --- CTTN/HCLS1; VASP
* CGN --- ARHGEF18
* ARHGEF18 -> RHOA
* ARHGEF18 --- PATJ
* RHOA -> ROCK1/ROCK2
* ROCK1/ROCK2 -> MYL2
* CTTN/HCLS1 --- ACTR2 group (ACTR2, ACTR3B, ACTR3, ARPC5L, ARPC5, ARPC4, ARPC3, ARPC1A, ARPC1B, ARPC2); ACTG1/ACTB; WHAMM/WAS
* PPP2CB group -| OCLN (dephosphorylation)
* the complex of ACTR2 group + ACTG1/ACTB + WHAMM/WAS --- ACTR2 group
* PARD3 -> PATJ
* RAB13 -| PRKACB/PRKACA
* PRKACB/PRKACA -> VASP (phosphorylation)
* IGSF5 --- IGSF5
* IGSF5 --- MAGI1
* MAGI1 --- SYNPO; ACTN4/ACTN1
* ACTN4/ACTN1 --- MICALL2
* MICALL2 --- RAB8A/RAB8B; RAB13
* PRKCI/PRKCZ -| EPB41L4B (phosphorylation)
* PRKCI/PRKCZ --- PARD6B/PARD6A/PARD6G
* PRKCI/PRKCZ -> STK11 (phosphorylation)
* EPB41L4B -> ARHGEF18
* STK11 -> PRKAA1 group (PRKAA1, PRKAA2, PRKAB1, PRKAB2, PRKAG2, PRKAG3, PRKAG1) (phosphorylation)
* STK11 -> ARHGEF18
* PRKAA1 group -> MYL2 (phosphorylation, indirect effect)
* MYL2 -> MYH14 group (MYH14, MYH10, MYH11, MYH9, MYL6B, MYL6, MYL9, 103662651 [MYL12], 103662658 [MYL12])
* ACTG1/ACTB --- SYNPO; ACTN4/ACTN1
* MARVELD2 --- MARVELD2
* MARVELD2 --- TJP1; TUBA1B group (TUBA1B, TUBA8, TUBAL3, 103657723 [TUBA], 103662744 [TUBA], 103669231 [TUBA], 103669237 [TUBA], 103675457 [TUBA], 103675459 [TUBA])
* TUBA1B group -> CDC42
* CDC42 -> WHAMM/WAS
* WHAMM/WAS --- ACTR2 group; ACTG1/ACTB
* ACTR2 group --- ACTG1/ACTB
* TJP1 --- TUBA1B group
* F11R --- F11R
* F11R --- AFDN
* AFDN --- TJP1/TJP2; RAP1A
* RAP1A -> ITGB1 (indirect effect)
* TJP1/TJP2 --- RAPGEF2
* RAPGEF2 -> RAP2C/121105176 [RAP2C]
* RAP2C/121105176 [RAP2C] -| RHOA
* F11R --- RAPGEF6; TJP1/TJP2
* RAPGEF6 -> RAP1A

Genes:
* ITGB1 (103656511): integrin beta-1 [K05719]
* PARD3 (103656515): partitioning defective 3 homolog isoform X1 [K04237]
* CDK4 (103656694): cyclin-dependent kinase 4 [K02089; EC 2.7.11.22]
* 103656708: protein scribble [K16175]
* SYMPK (103657060): symplekin [K06100]
* VASP (103657189): vasodilator-stimulated phosphoprotein [K06274]
* MYH14 (103657269): myosin-14 [K10352]
* PPP2R1A (103657330): serine/threonine-protein phosphatase 2A 65 kDa regulatory subunit A alpha isoform isoform X5 [K03456]
* CLDN10 (103657652): claudin-10 isoform X1 [K06087]
* 103657723: tubulin alpha [K07374]
* RAPGEF2 (103658068): rap guanine nucleotide exchange factor 2 isoform X5 [K08018]
* PPP2R2C (103658340): protein phosphatase 2, regulatory subunit B, gamma [K04354]
* PPP2R2D (103658377): serine/threonine-protein phosphatase 2A 55 kDa regulatory subunit B delta isoform isoform X3 [K04354]
* LLGL1 (103658540): lethal(2) giant larvae protein homolog 1 isoform X1 [K06094]
* CLDN12 (103658703): claudin-12 [K06087]
* PPP2CB (103659105): serine/threonine-protein phosphatase 2A catalytic subunit beta isoform [K04382; EC 3.1.3.16]
* NF2 (103659247): merlin isoform X2 [K16684]
* MPP4 (103659749): MAGUK p55 subfamily member 4 [K21109]
* TJP1 (103659975): tight junction protein ZO-1 isoform X1 [K05701]
* ROCK2 (103660117): rho-associated protein kinase 2 [K17388; EC 2.7.11.39]
* WHAMM (103660276): WASP homolog-associated protein with actin, membranes and microtubules [K20479]
* CLDN7 (103660466): claudin-7 [K06087]
* MYH10 (103660494): myosin-10 [K10352]
* AMOTL1 (103660711): angiomotin-like protein 1 isoform X1 [K06104]
* JAM3 (103660751): junctional adhesion molecule C [K06785]
* AFDN (103660799): afadin isoform X1 [K05702]
* EZR (103660847): ezrin isoform X2 [K08007]
* CLDN20 (103660868): claudin-20 [K06087]
* ACTR3B (103660934): actin-related protein 3B isoform X1 [K18584]
* PRKAG2 (103660987): 5'-AMP-activated protein kinase subunit gamma-2 isoform X1 [K07200]
* ACTN4 (103661071): alpha-actinin-4 [K05699]
* ARPC3 (103661171): actin-related protein 2/3 complex subunit 3 isoform X1 [K05756]
* MYL2 (103661279): myosin regulatory light chain 2, ventricular/cardiac muscle isoform [K10351]
* ERBB2 (103661560): receptor tyrosine-protein kinase erbB-2 [K05083; EC 2.7.10.1]
* MPDZ (103662184): multiple PDZ domain protein isoform X1 [K06095]
* RDX (103662411): radixin isoform X1 [K05762]
* CLDN25 (103662524): putative claudin-25 [K06087]
* PPP2R1B (103662531): serine/threonine-protein phosphatase 2A 65 kDa regulatory subunit A beta isoform isoform X1 [K03456]
* 103662651: myosin regulatory light chain 12 [K12757]
* 103662658: myosin regulatory light chain 12 [K12757]
* 103662744: tubulin alpha [K07374]
* PRKAG3 (103662753): 5'-AMP-activated protein kinase subunit gamma-3 [K07200]
* ARPC2 (103662770): actin-related protein 2/3 complex subunit 2 [K05758]
* ROCK1 (103662842): rho-associated protein kinase 1 isoform X3 [K04514; EC 2.7.11.39]
* PRKACB (103662972): cAMP-dependent protein kinase catalytic subunit beta isoform X1 [K04345; EC 2.7.11.11]
* PATJ (103663073): inaD-like protein isoform X1 [K06092]
* TJP2 (103663337): tight junction protein ZO-2 isoform X1 [K06098]
* WAS (103663384): wiskott-Aldrich syndrome protein [K05747]
* MAP3K5 (103663496): mitogen-activated protein kinase kinase kinase 5 isoform X2 [K04426; EC 2.7.11.25]
* MARVELD2 (103663606): MARVEL domain-containing protein 2 [K17291]
* PPP2R2B (103663691): serine/threonine-protein phosphatase 2A 55 kDa regulatory subunit B beta isoform isoform X1 [K04354]
* HSPA4 (103663821): heat shock 70 kDa protein 4 [K09489]
* OCLN (103663872): occludin isoform X1 [K06088]
* MAP3K1 (103663891): mitogen-activated protein kinase kinase kinase 1 [K04416; EC 2.7.11.25]
* TJAP1 (103664066): tight junction-associated protein 1 [K06105]
* PRKAA1 (103664677): 5'-AMP-activated protein kinase catalytic subunit alpha-1 isoform X1 [K07198; EC 2.7.11.31]
* SYNPO (103664816): synaptopodin [K21112]
* ACTG1 (103665813): actin, cytoplasmic 2 [K05692]
* NHERF1 (103665925): Na(+)/H(+) exchange regulatory cofactor NHE-RF1 [K13365]
* LLGL2 (103665939): LLGL scribble cell polarity complex component 2 isoform X1 [K06094]
* CDC42 (103666578): cell division control protein 42 homolog [K04393]
* CGN (103667511): cingulin [K06102]
* ACTR3 (103667655): actin-related protein 3 [K18584]
* MAPK8 (103667893): mitogen-activated protein kinase 8 isoform X1 [K04440; EC 2.7.11.24]
* CLDN34 (103668088): claudin-34 [K06087]
* RAB13 (103668408): ras-related protein Rab-13 isoform X1 [K06109]
* CLDN9 (103668507): claudin-9 [K06087]
* CLDN6 (103668508): claudin-6 [K06087]
* ARHGEF2 (103668692): rho guanine nucleotide exchange factor 2 isoform X1 [K12791]
* MYH11 (103668838): myosin-11 [K10352]
* ARHGAP17 (103668894): rho GTPase-activating protein 17 isoform X1 [K20638]
* CLDN2 (103668919): claudin-2 [K06087]
* YBX3 (103669170): Y-box-binding protein 3 isoform X1 [K06099]
* 103669231: tubulin alpha [K07374]
* 103669237: tubulin alpha [K07374]
* ARPC4 (103669571): LOW QUALITY PROTEIN: actin-related protein 2/3 complex subunit 4 [K05755]
* SRC (103669776): proto-oncogene tyrosine-protein kinase Src [K05704; EC 2.7.10.2]
* MYL9 (103669791): myosin regulatory light polypeptide 9 [K12755]
* PARD6B (103669834): partitioning defective 6 homolog beta [K06093]
* ARPC1A (103669983): actin-related protein 2/3 complex subunit 1A [K05757]
* ARPC1B (103669984): actin-related protein 2/3 complex subunit 1B [K05757]
* MICALL2 (103670062): MICAL-like protein 2 isoform X1 [K21068]
* ACTB (103670086): actin, cytoplasmic 1 [K05692]
* RAC1 (103670095): ras-related C3 botulinum toxin substrate 1 [K04392]
* CLDN15 (103670199): claudin-15 isoform X1 [K06087]
* CLDN3 (103670226): claudin-3 [K06087]
* CLDN4 (103670227): claudin-4 [K06087]
* ARPC5L (103670326): actin-related protein 2/3 complex subunit 5-like protein [K05754]
* RAPGEF6 (103670508): rap guanine nucleotide exchange factor 6 isoform X1 [K08020]
* PRKAA2 (103670673): 5'-AMP-activated protein kinase catalytic subunit alpha-2 isoform X1 [K07198; EC 2.7.11.31]
* CLDN19 (103670827): claudin-19 isoform X1 [K06087]
* JUN (103670861): transcription factor AP-1 [K04448]
* CTTN (103671069): src substrate cortactin isoform X1 [K06106]
* CCND1 (103671139): G1/S-specific cyclin-D1 [K04503]
* PRKCE (103671225): protein kinase C epsilon type [K18050; EC 2.7.11.13]
* ACTR2 (103671799): actin-related protein 2 [K17260]
* PALS1 (103671954): MAGUK p55 subfamily member 5 isoform X2 [K06091]
* F11R (103672029): junctional adhesion molecule A [K06089]
* 103672077: T-cell surface glycoprotein CD1 [K06448]
* 103672078: T-cell surface glycoprotein CD1 [K06448]
* 103672079: T-cell surface glycoprotein CD1 [K06448]
* 103672081: T-cell surface glycoprotein CD1 [K06448]
* 103672082: T-cell surface glycoprotein CD1 [K06448]
* 103672083: T-cell surface glycoprotein CD1 [K06448]
* 103672084: T-cell surface glycoprotein CD1 [K06448]
* 103672085: T-cell surface glycoprotein CD1 [K06448]
* 103672138: T-cell surface glycoprotein CD1 [K06448]
* CD1D (103672141): antigen-presenting glycoprotein CD1d [K06448]
* ARPC5 (103672410): actin-related protein 2/3 complex subunit 5 [K05754]
* RAP2C (103672940): ras-related protein Rap-2c isoform X1 [K07839]
* JAM2 (103673068): junctional adhesion molecule B [K06735]
* CLDN17 (103673083): claudin-17 [K06087]
* CLDN8 (103673084): claudin-8 [K06087]
* TIAM1 (103673212): T-lymphoma invasion and metastasis-inducing protein 1 isoform X1 [K05731]
* RUNX1 (103673224): runt-related transcription factor 1 isoform X1 [K08367]
* CLDN14 (103673231): claudin-14 [K06087]
* IGSF5 (103673235): immunoglobulin superfamily member 5 [K06786]
* PPP2R2A (103673291): serine/threonine-protein phosphatase 2A 55 kDa regulatory subunit B alpha isoform isoform X1 [K04354]
* PARD6A (103673652): partitioning defective 6 homolog alpha isoform X1 [K06093]
* MARVELD3 (103673702): MARVEL domain-containing protein 3 isoform X1 [K21099]
* MAGI1 (103674284): LOW QUALITY PROTEIN: membrane-associated guanylate kinase, WW and PDZ domain-containing protein 1 [K05631]
* ACTN1 (103674291): alpha-actinin-1 isoform X1 [K05699]
* PCNA (103674409): proliferating cell nuclear antigen [K04802]
* CACNA1D (103674739): voltage-dependent L-type calcium channel subunit alpha-1D isoform X1 [K04851]
* RHOA (103674825): transforming protein RhoA [K04513]
* RAP1A (103675043): ras-related protein Rap-1A isoform X1 [K04353]
* DLG2 (103675333): disks large homolog 2 isoform X1 [K12075]
* PRKAG1 (103675453): 5'-AMP-activated protein kinase subunit gamma-1 isoform X1 [K07200]
* TUBA1B (103675456): tubulin alpha-1B chain [K07374]
* 103675457: tubulin alpha [K07374]
* 103675459: tubulin alpha [K07374]
* TUBA8 (103675693): tubulin alpha-8 chain isoform X1 [K07374]
* POPDC1 (103675858): blood vessel epicardial substance [K21108]
* GATA4 (103675980): transcription factor GATA-4 isoform X1 [K09183]
* CLDN16 (103676021): LOW QUALITY PROTEIN: claudin-16 [K06087]
* CLDN1 (103676022): claudin-1 [K06087]
* NEDD4L (103676078): E3 ubiquitin-protein ligase NEDD4-like [K13305; EC 2.3.2.26]
* CLDN11 (103676154): claudin-11 [K06087]
* PRKCI (103676211): protein kinase C iota type [K06069; EC 2.7.11.13]
* TUBAL3 (103676280): tubulin alpha chain-like 3 [K07374]
* MYH9 (103676552): LOW QUALITY PROTEIN: myosin-9 [K10352]
* CFTR (103676590): cystic fibrosis transmembrane conductance regulator [K05031; EC 5.6.1.6]
* NEDD4 (103676773): E3 ubiquitin-protein ligase NEDD4 isoform X1 [K10591; EC 2.3.2.26]
* CGNL1 (103676851): cingulin-like protein 1 [K21110]
* MAPK10 (103676947): mitogen-activated protein kinase 10 isoform X1 [K04440; EC 2.7.11.24]
* RAB8A (103677160): ras-related protein Rab-8A [K07901]
* PRKAB1 (103678332): 5'-AMP-activated protein kinase subunit beta-1 isoform X2 [K07199]
* PRKAB2 (103678391): 5'-AMP-activated protein kinase subunit beta-2 isoform X2 [K07199]
* PRKCZ (103678447): protein kinase C zeta type isoform X2 [K18952; EC 2.7.11.13]
* EPB41L4B (103678650): LOW QUALITY PROTEIN: band 4.1-like protein 4B [K21111]
* CLDN18 (103678739): claudin-18 isoform X2 [K06087]
* HCLS1 (103678777): hematopoietic lineage cell-specific protein [K06106]
* DLG1 (103678920): disks large homolog 1 isoform X1 [K12076]
* AMOTL2 (103678977): angiomotin-like protein 2 isoform X1 [K06104]
* RAB8B (103679171): ras-related protein Rab-8B [K07902]
* CLDN22 (103679726): claudin-22 [K06087]
* AMOT (103679758): angiomotin [K16819]
* MAPK9 (103679990): mitogen-activated protein kinase 9 isoform X1 [K04440; EC 2.7.11.24]
* 103680129: Y-box-binding protein 3-like [K06099]
* MSN (103681143): moesin [K05763]
* CRB3 (103681709): protein crumbs homolog 3 [K06090]
* STK11 (103681779): serine/threonine-protein kinase STK11 isoform X1 [K07298; EC 2.7.11.1]
* TJP3 (103681826): tight junction protein ZO-3 [K06097]
* MAP2K7 (103681888): LOW QUALITY PROTEIN: dual specificity mitogen-activated protein kinase kinase 7 [K04431; EC 2.7.12.2]
* ARHGEF18 (103681898): rho guanine nucleotide exchange factor 18 [K21066]
* PRKACA (103682183): cAMP-dependent protein kinase catalytic subunit alpha [K04345; EC 2.7.11.11]
* MYL6B (103682598): myosin light chain 6B [K12751]
* MYL6 (103682613): myosin light polypeptide 6 isoform X1 [K12751]
* DLG3 (103682622): LOW QUALITY PROTEIN: disks large homolog 3 [K21098]
* CLDN5 (121099919): LOW QUALITY PROTEIN: claudin-5 [K06087]
* PPP2CA (121100753): serine/threonine-protein phosphatase 2A catalytic subunit alpha isoform [K04382; EC 3.1.3.16]
* PARD6G (121103231): partitioning defective 6 homolog gamma [K06093]
* 121105176: Ras-related protein Rap-2C [K07839]
* CLDN23 (121105626): claudin-23 [K06087]

Compounds on the reference map, across all species:
Calcium cation

The pathway described above: Tight junction - Ursus maritimus (polar bear)
KEGG pathway umr04530
Class: Cellular Processes > Cellular community - eukaryotes

Tight junctions (TJs) are essential for establishing a selectively permeable barrier to diffusion through the paracellular space between neighboring cells. TJs are composed of at least three types of transmembrane protein -occludin, claudin and junctional adhesion molecules (JAMs)- and a cytoplasmic 'plaque' consisting of many different proteins that form large complexes. These are proposed to be involved in junction assembly, barrier regulation, cell polarity, gene transcription, and other pathways.

Related pathways:
* Adherens junction; Regulation of actin cytoskeleton
